Pathway: TGF-beta signaling pathway - Octopus bimaculoides (California two-spot octopus)
KEGG pathway obi04350
Organism: Octopus bimaculoides (California two-spot octopus) (Eukaryotes > Animals > other Protostomes > Mollusks)
Projected from a reference pathway through KEGG orthologs, so not all of it need apply to this organism.
Class: Environmental Information Processing > Signal transduction

The transforming growth factor-beta (TGF-beta) family members, which include TGF-betas, activins and bone morphogenetic proteins (BMPs), are structurally related secreted cytokines found in species ranging from worms and insects to mammals. A wide spectrum of cellular functions such as proliferation, apoptosis, differentiation and migration are regulated by TGF-beta family members. TGF-beta family member binds to the Type II receptor and recruits Type I, whereby Type II receptor phosphorylates and activates Type I. The Type I receptor, in turn, phosphorylates receptor-activated Smads ( R-Smads: Smad1, Smad2, Smad3, Smad5, and Smad8). Once phosphorylated, R-Smads associate with the co-mediator Smad, Smad4, and the heteromeric complex then translocates into the nucleus. In the nucleus, Smad complexes activate specific genes through cooperative interactions with other DNA-binding and coactivator (or co-repressor) proteins.

Interactions and regulation (reference wiring, genes placed by orthology):
Key: -> activation, -| inhibition, => induced expression, =| repressed expression, --- binding, -+- dissociation, ..> indirect effect, -/- lost interaction, ... state change.
106876368 [BMP2]/106877247 [BMP2]/106874725 [BMP2] -> 106873837 [BMPR1B]/106874712 [ACVR1]
106873837 [BMPR1B]/106874712 [ACVR1] -> 106879879 [SMAD1] (phosphorylation)
106873837 [BMPR1B]/106874712 [ACVR1] --- 106882102 [BMPR2]; 106874615 [NEO1]
106883917 [RGMA] --- 106873837 [BMPR1B]/106874712 [ACVR1]
106879879 [SMAD1] -> 106876392 [SMAD4]
106869954 [GREM] -| 106876368 [BMP2] group (106876368 [BMP2], 106877247 [BMP2], 106874725 [BMP2], 106875488 [BMP7], 106875494 [BMP7])
106876368 [BMP2] group -> 106882102 [BMPR2]
106870547 [CHRD] -| 106876368 [BMP2] group
106873928 [NOG]/106871936 [NOG] -| 106876368 [BMP2] group
106870678 [BAMBI] -| 106873837 [BMPR1B]/106874712 [ACVR1]
the complex of 106876392 [SMAD4] + 106879879 [SMAD1] => 106878280 [ID4]
106881135 [ERK] -| 106879879 [SMAD1]; 106878050 [SMAD3]
106878050 [SMAD3] -> 106876392 [SMAD4]
106870678 [BAMBI] -| 106868204 [TGFBR1]
106868204 [TGFBR1] -> 106878050 [SMAD3] (phosphorylation)
106870530 [SMAD6] -| 106878050 [SMAD3]; 106879879 [SMAD1]
106870530 [SMAD6] --- 106869353 [SMURF]
106869353 [SMURF] -| 106868204 [TGFBR1]
106872539 [MADHIP] -+- 106878050 [SMAD3]
the complex of 106876392 [SMAD4] + 106878050 [SMAD3] -> the complex of 106869132 [TFDP1] + 106876502 [E2F4_5]/106876503 [E2F4_5]
the complex of 106869132 [TFDP1] + 106876502 [E2F4_5]/106876503 [E2F4_5] =| 106870557 [MYC]
the complex of 106875753 [SKP1] + 106871142 [CUL1]/106880546 [CUL1] + 106882699 [RBX1] -| 106878050 [SMAD3]
106881090 [SKI] --- the complex of 106878991 [HDAC1_2] + 106881986 [SIN3A]
the complex of 106881090 [SKI] + 106878991 [HDAC1_2] + 106881986 [SIN3A] -| 106876392 [SMAD4]
106875024 [TGIF2] -| 106878050 [SMAD3]
106870678 [BAMBI] -| 106874712 [ACVR1]
106874712 [ACVR1] -> 106878050 [SMAD3] (phosphorylation)
106881318 [PPP2R1]/106882003 [PPP2C]/106882016 [PPP2C] -> 106872574 [RPS6KB] (dephosphorylation)
106882805 [NODAL] -> 106868971 [ACVR2B]
the complex of 106876392 [SMAD4] + 106878050 [SMAD3] => 106868077 [PITX2]

Genes:
106870547: chordin isoform X1 [K04657]
106873928: noggin-2 [K04658]
106871936: noggin-3 [K04658]
106869954: gremlin-2 [K23318]
106876368: bone morphogenetic protein 2 [K21283]
106877247: bone morphogenetic protein 2-A [K21283]
106874725: protein decapentaplegic isoform X2 [K21283]
106875488: bone morphogenetic protein 7 [K16621]
106875494: LOW QUALITY PROTEIN: bone morphogenetic protein 7 [K16621]
106870936: thrombospondin type-1 domain-containing protein 4 isoform X1 [K23377]
106871923: fibrillin-1 [K06825]
106882805: nodal homolog [K04666]
106873837: bone morphogenetic protein receptor type-1B [K13578; EC 2.7.11.30]
106874712: activin receptor type-1 [K04675; EC 2.7.11.30]
106882102: bone morphogenetic protein receptor type-2 isoform X1 [K04671; EC 2.7.11.30]
106874615: neogenin isoform X1 [K06766]
106883917: uncharacterized protein LOC106883917 isoform X1 [K23096]
106868204: activin receptor type-1 [K04674; EC 2.7.11.30]
106868971: activin receptor type-2B isoform X1 [K13596; EC 2.7.11.30]
106870678: BMP and activin membrane-bound inhibitor homolog [K10162]
106879879: mothers against decapentaplegic homolog 5 isoform X1 [K04676]
106878050: mothers against decapentaplegic homolog 3 [K23605]
106876392: mothers against decapentaplegic homolog 4 isoform X1 [K04501]
106870530: mothers against decapentaplegic homolog 6 [K04677]
106869353: E3 ubiquitin-protein ligase SMURF2 isoform X1 [K04678; EC 2.3.2.26]
106872539: uncharacterized protein LOC106872539 [K04679]
106882699: RING-box protein 1 [K03868; EC 2.3.2.32]
106871142: cullin-1 [K03347]
106880546: cullin-1 [K03347]
106875753: S-phase kinase-associated protein 1 [K03094]
106881135: mitogen-activated protein kinase 1 [K04371; EC 2.7.11.24]
106867931: ras-like GTP-binding protein RHO [K04513]
106881318: LOW QUALITY PROTEIN: serine/threonine-protein phosphatase 2A 65 kDa regulatory subunit A alpha isoform-like [K03456]
106882003: serine/threonine-protein phosphatase PP2A [K04382; EC 3.1.3.16]
106882016: serine/threonine-protein phosphatase PP2A [K04382; EC 3.1.3.16]
106872574: ribosomal protein S6 kinase beta-1 isoform X3 [K04688; EC 2.7.11.1]
106878280: DNA-binding protein inhibitor ID-2 [K17695]
106876502: transcription factor E2F5 [K04682]
106876503: transcription factor E2F5 [K04682]
106869132: transcription factor Dp-1 isoform X1 [K04683]
106876257: CREB-binding protein [K04498; EC 2.3.1.48]
106881090: ski oncogene isoform X1 [K26503]
106881986: paired amphipathic helix protein Sin3a isoform X1 [K11644]
106878991: histone deacetylase 2 isoform X1 [K06067; EC 3.5.1.98]
106875024: homeobox protein TGIF2 isoform X1 [K19553]
106870557: myc proto-oncogene protein [K04377]
106868077: pituitary homeobox x [K04686]
